(R)-mevalonate biosynthesis in Polioptila caerulea

Class: Metabolic intermediate biosynthesis. Proteins placed by automatic annotation (unreviewed entries).

Sub-pathway: (R)-mevalonate from acetyl-CoA
Step 2 of 3: hydroxymethylglutaryl-CoA synthase (EC 2.3.3.10). Genes: Hmgcs1 (POLCAE_R02344, A0A7K5E8K2), Hmgcs2 (POLCAE_R08031, A0A7K5EMR0)
  acetoacetyl-CoA + acetyl-CoA + H2O = (3S)-3-hydroxy-3-methylglutaryl-CoA + CoA + H(+) [RHEA:10188]
Step 3 of 3: hydroxymethylglutaryl-CoA reductase (NADPH) (EC 1.1.1.34). Genes: Hmgcr (POLCAE_R11586, A0A7K5EV47)
  (R)-mevalonate + 2 NADP(+) + CoA = (3S)-3-hydroxy-3-methylglutaryl-CoA + 2 NADPH + 2 H(+) [RHEA:15989]
